# Vesicle trafficking > post-Golgi trafficking > vesicle tethering > RAB-GTPase membrane association > RAB-GTPase geranylgeranyltransferase (RGT) complex > subunit alpha

Organism: Carica papaya
Source: MapMan bin assignment (PLAZA 5.0)

Genes assigned to this bin (2):
- Cpa.g.c34457.1
- Cpa.g.c39765

Identifier: 22.3.4.4.1.1
Parent bin: Vesicle trafficking > post-Golgi trafficking > vesicle tethering > RAB-GTPase membrane association > RAB-GTPase geranylgeranyltransferase (RGT) complex
